Organism: Sorghum bicolor
Source: MapMan bin assignment (PLAZA 5.0)

Genes assigned to this bin (1):
- LOC8062515 (serine/threonine-protein kinase SAPK10)

MapMan bin: External stimuli response > carbon dioxide > sensing and signalling > signal transducer kinase (OST1)
Identifier: 26.2.1.3
Parent bin: External stimuli response > carbon dioxide > sensing and signalling
